A KEGG organism pathway
Organism: Vagococcus hydrophili (Prokaryotes > Bacteria > Bacilli > Vagococcus)
Projected from a reference pathway through KEGG orthologs, so not all of it need apply to this organism.

[Reaction sequence 1]
1) Pyruvate + Thiamin diphosphate => 2-(alpha-Hydroxyethyl)thiamine diphosphate. Pyruvate + Thiamin diphosphate <=> 2-(alpha-Hydroxyethyl)thiamine diphosphate + CO2 (R00014, EC 1.2.4.1). Catalysed by pyruvate dehydrogenase E1 component subunit alpha: pdhA (G7082_10510), pdhA (G7082_12770); pyruvate dehydrogenase E1 component subunit beta: G7082_10515, G7082_12765.
2) 2-(alpha-Hydroxyethyl)thiamine diphosphate + Enzyme N6-(lipoyl)lysine <=> [Dihydrolipoyllysine-residue acetyltransferase] S-acetyldihydrolipoyllysine + Thiamin diphosphate (R03270, EC 1.2.4.1). Catalysed by pyruvate dehydrogenase E1 component subunit alpha: pdhA; pyruvate dehydrogenase E1 component subunit beta: G7082_10515, G7082_12765.
3) [Dihydrolipoyllysine-residue acetyltransferase] S-acetyldihydrolipoyllysine => Acetyl-CoA + Enzyme N6-(dihydrolipoyl)lysine. Acetyl-CoA + Enzyme N6-(dihydrolipoyl)lysine <=> CoA + [Dihydrolipoyllysine-residue acetyltransferase] S-acetyldihydrolipoyllysine (R02569, EC 2.3.1.12). Catalysed by pyruvate dehydrogenase E2 component (dihydrolipoyllysine-residue acetyltransferase): G7082_01295, G7082_10520, G7082_12760.
- Alternative to steps 1-3: Pyruvate => Acetyl-CoA. Pyruvate + CoA + NAD+ <=> Acetyl-CoA + CO2 + NADH + H+ (R00209, EC 1.2.1.104). Catalysed by pyruvate dehydrogenase E1 component subunit alpha: pdhA; pyruvate dehydrogenase E1 component subunit beta: G7082_10515, G7082_12765; dihydrolipoyl dehydrogenase: lpdA (G7082_14715), lpdA (G7082_01310), lpdA (G7082_10525), lpdA (G7082_12780); pyruvate dehydrogenase E2 component (dihydrolipoyllysine-residue acetyltransferase): G7082_01295, G7082_10520, G7082_12760. Alternatively: 2 Reduced ferredoxin + Acetyl-CoA + CO2 + 2 H+ <=> 2 Oxidized ferredoxin + Pyruvate + CoA (R01196, EC 1.2.7.1). Catalysed by pyruvate-ferredoxin/flavodoxin oxidoreductase: nifJ (G7082_01080). Alternatively: Pyruvate + CoA + Oxidized flavodoxin <=> Acetyl-CoA + CO2 + Reduced flavodoxin (R10866, EC 1.2.8.1). Catalysed by pyruvate-ferredoxin/flavodoxin oxidoreductase: nifJ.
4) Enzyme N6-(dihydrolipoyl)lysine <=> Enzyme N6-(lipoyl)lysine. Enzyme N6-(dihydrolipoyl)lysine + NAD+ <=> Enzyme N6-(lipoyl)lysine + NADH + H+ (R07618, EC 1.8.1.4). Catalysed by dihydrolipoyl dehydrogenase: lpdA.

[Reaction sequence 2]
1) Glycine + Lipoylprotein <=> [Protein]-S8-aminomethyldihydrolipoyllysine + CO2 (R03425, EC 1.4.4.2). Catalysed by glycine cleavage system P protein (glycine dehydrogenase) subunit 1: G7082_13400; glycine cleavage system P protein (glycine dehydrogenase) subunit 2: G7082_13395.
2) [Protein]-S8-aminomethyldihydrolipoyllysine + Tetrahydrofolate <=> Dihydrolipoylprotein + 5,10-Methylenetetrahydrofolate + Ammonia (R04125, EC 2.1.2.10). Catalysed by glycine cleavage system T protein (aminomethyltransferase): gcvT (G7082_13410).
3) Dihydrolipoylprotein <=> Lipoylprotein. Dihydrolipoylprotein + NAD+ <=> Lipoylprotein + NADH + H+ (R03815, EC 1.8.1.4). Catalysed by dihydrolipoyl dehydrogenase: lpdA.
4) From the substrate of step 2: Glycine + Tetrahydrofolate => Ammonia + 5,10-Methylenetetrahydrofolate. Glycine + Tetrahydrofolate + NAD+ <=> 5,10-Methylenetetrahydrofolate + Ammonia + CO2 + NADH + H+ (R01221, EC 1.4.1.27). Catalysed by glycine cleavage system P protein (glycine dehydrogenase) subunit 1: G7082_13400; glycine cleavage system P protein (glycine dehydrogenase) subunit 2: G7082_13395; dihydrolipoyl dehydrogenase: lpdA; glycine cleavage system T protein (aminomethyltransferase): gcvT; glycine cleavage system H protein: G7082_10400, gcvH (G7082_13405).

[Further reactions]
- Dihydrolipoylprotein => Enzyme N6-(dihydrolipoyl)lysine. Dihydrolipoylprotein + Lipoyl-carrier protein E2 <=> Glycine cleavage system H + Enzyme N6-(dihydrolipoyl)lysine (R12432, EC 2.3.1.204). Catalysed by lipoyl-[GcvH]:protein N-lipoyltransferase: G7082_00500.
- Links Enzyme N6-(dihydrolipoyl)lysine + 2-Methylpropanoyl-CoA and [Dihydrolipoyllysine-residue (2-methylpropanoyl)transferase] S-(2-methylpropanoyl)dihydrolipoyllysine. 2-Methylpropanoyl-CoA + Enzyme N6-(dihydrolipoyl)lysine <=> CoA + [Dihydrolipoyllysine-residue (2-methylpropanoyl)transferase] S-(2-methylpropanoyl)dihydrolipoyllysine (R02662, EC 2.3.1.168). Catalysed by 2-oxoisovalerate dehydrogenase E2 component (dihydrolipoyl transacylase): G7082_14700.
- Links Enzyme N6-(dihydrolipoyl)lysine + (S)-2-Methylbutanoyl-CoA and [Dihydrolipoyllysine-residue (2-methylpropanoyl)transferase] S-(2-methylbutanoyl)dihydrolipoyllysine. (S)-2-Methylbutanoyl-CoA + Enzyme N6-(dihydrolipoyl)lysine <=> CoA + [Dihydrolipoyllysine-residue (2-methylpropanoyl)transferase] S-(2-methylbutanoyl)dihydrolipoyllysine (R03174, EC 2.3.1.168). Catalysed by 2-oxoisovalerate dehydrogenase E2 component (dihydrolipoyl transacylase): G7082_14700.
- Links Enzyme N6-(dihydrolipoyl)lysine + 3-Methylbutanoyl-CoA and [Dihydrolipoyllysine-residue (2-methylpropanoyl)transferase] S-(3-methylbutanoyl)dihydrolipoyllysine. 3-Methylbutanoyl-CoA + Enzyme N6-(dihydrolipoyl)lysine <=> CoA + [Dihydrolipoyllysine-residue (2-methylpropanoyl)transferase] S-(3-methylbutanoyl)dihydrolipoyllysine (R04097, EC 2.3.1.168). Catalysed by 2-oxoisovalerate dehydrogenase E2 component (dihydrolipoyl transacylase): G7082_14700.
- Links Thiamin diphosphate + 3-Methyl-2-oxobutanoic acid and 2-Methyl-1-hydroxypropyl-ThPP. 3-Methyl-2-oxobutanoic acid + Thiamin diphosphate <=> 2-Methyl-1-hydroxypropyl-ThPP + CO2 (R07599, EC 1.2.4.4). Catalysed by 2-oxoisovalerate dehydrogenase E1 component subunit alpha: G7082_14710; 2-oxoisovalerate dehydrogenase E1 component subunit beta: G7082_14705.
- Links 2-Methyl-1-hydroxypropyl-ThPP + Enzyme N6-(lipoyl)lysine and Thiamin diphosphate + [Dihydrolipoyllysine-residue (2-methylpropanoyl)transferase] S-(2-methylpropanoyl)dihydrolipoyllysine. 2-Methyl-1-hydroxypropyl-ThPP + Enzyme N6-(lipoyl)lysine <=> [Dihydrolipoyllysine-residue (2-methylpropanoyl)transferase] S-(2-methylpropanoyl)dihydrolipoyllysine + Thiamin diphosphate (R07600, EC 1.2.4.4). Catalysed by 2-oxoisovalerate dehydrogenase E1 component subunit alpha: G7082_14710; 2-oxoisovalerate dehydrogenase E1 component subunit beta: G7082_14705.
- Links Thiamin diphosphate + 4-Methyl-2-oxopentanoate and 3-Methyl-1-hydroxybutyl-ThPP. 4-Methyl-2-oxopentanoate + Thiamin diphosphate <=> 3-Methyl-1-hydroxybutyl-ThPP + CO2 (R07601, EC 1.2.4.4). Catalysed by 2-oxoisovalerate dehydrogenase E1 component subunit alpha: G7082_14710; 2-oxoisovalerate dehydrogenase E1 component subunit beta: G7082_14705.
- Links 3-Methyl-1-hydroxybutyl-ThPP + Enzyme N6-(lipoyl)lysine and Thiamin diphosphate + [Dihydrolipoyllysine-residue (2-methylpropanoyl)transferase] S-(3-methylbutanoyl)dihydrolipoyllysine. 3-Methyl-1-hydroxybutyl-ThPP + Enzyme N6-(lipoyl)lysine <=> [Dihydrolipoyllysine-residue (2-methylpropanoyl)transferase] S-(3-methylbutanoyl)dihydrolipoyllysine + Thiamin diphosphate (R07602, EC 1.2.4.4). Catalysed by 2-oxoisovalerate dehydrogenase E1 component subunit alpha: G7082_14710; 2-oxoisovalerate dehydrogenase E1 component subunit beta: G7082_14705.
- Links Thiamin diphosphate + (S)-3-Methyl-2-oxopentanoic acid and 2-Methyl-1-hydroxybutyl-ThPP. (S)-3-Methyl-2-oxopentanoic acid + Thiamin diphosphate <=> 2-Methyl-1-hydroxybutyl-ThPP + CO2 (R07603, EC 1.2.4.4). Catalysed by 2-oxoisovalerate dehydrogenase E1 component subunit alpha: G7082_14710; 2-oxoisovalerate dehydrogenase E1 component subunit beta: G7082_14705.
- Links 2-Methyl-1-hydroxybutyl-ThPP + Enzyme N6-(lipoyl)lysine and Thiamin diphosphate + [Dihydrolipoyllysine-residue (2-methylpropanoyl)transferase] S-(2-methylbutanoyl)dihydrolipoyllysine. 2-Methyl-1-hydroxybutyl-ThPP + Enzyme N6-(lipoyl)lysine <=> [Dihydrolipoyllysine-residue (2-methylpropanoyl)transferase] S-(2-methylbutanoyl)dihydrolipoyllysine + Thiamin diphosphate (R07604, EC 1.2.4.4). Catalysed by 2-oxoisovalerate dehydrogenase E1 component subunit alpha: G7082_14710; 2-oxoisovalerate dehydrogenase E1 component subunit beta: G7082_14705.
- (R)-Lipoate => Lipoyl-AMP. ATP + (R)-Lipoate <=> Diphosphate + Lipoyl-AMP (R07770, EC 6.3.1.20). Catalysed by lipoate---protein ligase: G7082_08090, G7082_08210.
- Octanoic acid => [Lipoyl-carrier protein E2]-N6-octanoyl-L-lysine. ATP + Octanoic acid + Lipoyl-carrier protein E2 <=> [Lipoyl-carrier protein E2]-N6-octanoyl-L-lysine + AMP + Diphosphate (R12429, EC 6.3.1.20). Catalysed by lipoate---protein ligase: G7082_08090, G7082_08210.
- (R)-Lipoate => Lipoylprotein. ATP + (R)-Lipoate + Glycine cleavage system H <=> Lipoylprotein + AMP + Diphosphate (R12433, EC 6.3.1.20). Catalysed by lipoate---protein ligase: G7082_08090, G7082_08210.
- Dihydrolipoate => Dihydrolipoyl-AMP. ATP + Dihydrolipoate <=> Dihydrolipoyl-AMP + Diphosphate (R12434). Catalysed by lipoate---protein ligase: G7082_08090, G7082_08210.
- (R)-Lipoate => Enzyme N6-(lipoyl)lysine. ATP + (R)-Lipoate + Lipoyl-carrier protein E2 <=> Enzyme N6-(lipoyl)lysine + AMP + Diphosphate (R12449, EC 6.3.1.20). Catalysed by lipoate---protein ligase: G7082_08090, G7082_08210.

The pathway described above: Lipoic acid metabolism - Vagococcus hydrophili
KEGG pathway vhy00785
Class: Metabolism > Metabolism of cofactors and vitamins

[Modules complete in this genome]
- Glycine cleavage system (M00621)
- Pyruvate oxidation, pyruvate => acetyl-CoA (M00307)
